Organism: Echinicola vietnamensis DSM 17526, genome GCF_000325705.1 (Bacteroidota); 2 of 18 orthologous groups of one pathway present.

- VirB4, Type IV secretion system ATPase VirB4 (COG3451): ECHVI_RS06650 (WP_015265195.1, 820 aa), ECHVI_RS09535 (WP_015265762.1, 821 aa), ECHVI_RS15510 (WP_015266960.1, 834 aa), ECHVI_RS21265 (WP_015268073.1, 822 aa)
- VirD4, Type IV secretion/DNA transfer system ATPase VirD4/TraG/TraD (COG3505): ECHVI_RS06760 (WP_015265215.1, 663 aa), ECHVI_RS09685 (WP_015265792.1, 662 aa), ECHVI_RS15745 (WP_015267003.1, 673 aa), ECHVI_RS21355 (WP_015268091.1, 660 aa)
Not found in this genome: VirB1 (COG6031), VirB2 (COG3838), VirB3 (COG3702), VirB5 (COG6032), VirB6 (COG3704), VirB7 (COG6033), VirB8 (COG3736), VirB9 (COG3504), VirB10 (COG2948), VirB11 (COG0630), VirD2 (COG3843), VirJ (COG3946), TraF (COG4959), TrbD (COG5268), TrbF (COG3701), TrbL (COG3846)

Pathway or system: Type IV secretion system.
